Inositol phosphate metabolism - Crocodylus porosus (Australian saltwater crocodile)
KEGG pathway cpoo00562
Organism: Crocodylus porosus (Australian saltwater crocodile) (Eukaryotes > Animals > Reptiles > Crocodylia)
Genes are placed on KEGG's reference pathway by orthology. The organism may not use every step.
Class: Metabolism > Carbohydrate metabolism

## Inositol phosphate metabolism, PI=> PIP2 => Ins(1,4,5)P3 => Ins(1,3,4,5)P4 (module M00130, complete in this genome)
(1) 1-Phosphatidyl-D-myo-inositol => 1-Phosphatidyl-1D-myo-inositol 4-phosphate. ATP + 1-Phosphatidyl-D-myo-inositol <=> ADP + 1-Phosphatidyl-1D-myo-inositol 4-phosphate (R03361, EC 2.7.1.67). Catalysed by phosphatidylinositol 4-kinase A: PI4KA (109312796); phosphatidylinositol 4-kinase type 2: PI4K2B (109321821), PI4K2A (109323836); phosphatidylinositol 4-kinase B: PI4KB (109324841).
(2) 1-Phosphatidyl-1D-myo-inositol 4-phosphate => 1-Phosphatidyl-D-myo-inositol 4,5-bisphosphate. ATP + 1-Phosphatidyl-1D-myo-inositol 4-phosphate <=> ADP + 1-Phosphatidyl-D-myo-inositol 4,5-bisphosphate (R03469, EC 2.7.1.68). Catalysed by 1-phosphatidylinositol-4-phosphate 5-kinase: PIP5K1B (109323530), PIP5K1A (109324836), PIP5K1C (109320485); phosphatidylinositol-4-phosphate 5-kinase-like protein 1: PIP5KL1 (109313874).
(3) 1-Phosphatidyl-D-myo-inositol 4,5-bisphosphate => D-myo-Inositol 1,4,5-trisphosphate. 1-Phosphatidyl-D-myo-inositol 4,5-bisphosphate + H2O <=> D-myo-Inositol 1,4,5-trisphosphate + 1,2-Diacyl-sn-glycerol (R03435, EC 3.1.4.11). Catalysed by phosphatidylinositol phospholipase C, gamma-1: 109322589, PLCG1 (109313182); phosphatidylinositol phospholipase C, delta: PLCD3 (109322437), PLCD1 (109306572); phosphatidylinositol phospholipase C, beta: PLCB2 (109321494), PLCB1 (109319490), PLCB4 (109319491); phosphatidylinositol phospholipase C, gamma-2: PLCG2 (109310651); phosphatidylinositol phospholipase C, epsilon: PLCE1 (109324175); phosphatidylinositol phospholipase C, zeta: PLCZ1 (109316417); phosphatidylinositol phospholipase C, eta: PLCH1 (109308363), PLCH2 (109314241).
(4) D-myo-Inositol 1,4,5-trisphosphate => 1D-myo-Inositol 1,3,4,5-tetrakisphosphate. ATP + D-myo-Inositol 1,4,5-trisphosphate <=> ADP + 1D-myo-Inositol 1,3,4,5-tetrakisphosphate (R03433, EC 2.7.1.127). Catalysed by 1D-myo-inositol-triphosphate 3-kinase: ITPKA (109320788), ITPKB (109319070).

## Inositol phosphate metabolism, Ins(1,3,4,5)P4 => Ins(1,3,4)P3 => myo-inositol (module M00131, partly present)
(1) 1D-myo-Inositol 1,3,4,5-tetrakisphosphate => 1D-myo-Inositol 1,3,4-trisphosphate. 1D-myo-Inositol 1,3,4,5-tetrakisphosphate + H2O <=> 1D-myo-Inositol 1,3,4-trisphosphate + Orthophosphate (R03430, EC 3.1.3.56). Catalysed by inositol polyphosphate 5-phosphatase INPP5A: INPP5A (109324062); inositol polyphosphate 5-phosphatase INPP5J/K: INPP5K (109317274).
(2) 1D-myo-Inositol 1,3,4-trisphosphate => D-myo-Inositol 3,4-bisphosphate. Reaction R03427. No gene is listed for this step.
(3) D-myo-Inositol 3,4-bisphosphate => 1D-myo-Inositol 3-phosphate. D-myo-Inositol 3,4-bisphosphate + H2O <=> 1D-myo-Inositol 3-phosphate + Orthophosphate (R04372, EC 3.1.3.66). Catalysed by inositol polyphosphate-4-phosphatase: INPP4B (109309631), INPP4A (109306176).
(4) 1D-myo-Inositol 3-phosphate => myo-Inositol. 1D-myo-Inositol 3-phosphate + H2O <=> myo-Inositol + Orthophosphate (R01187, EC 3.1.3.25). Catalysed by myo-inositol-1(or 4)-monophosphatase: IMPA1 (109319900), IMPA2 (109313814).

## Inositol phosphate metabolism, Ins(1,3,4)P3 => phytate (module M00132, partly present)
(1) 1D-myo-Inositol 1,3,4-trisphosphate => 1D-myo-Inositol 1,3,4,6-tetrakisphosphate. ATP + 1D-myo-Inositol 1,3,4-trisphosphate <=> ADP + 1D-myo-Inositol 1,3,4,6-tetrakisphosphate (R03429, EC 2.7.1.159). Catalysed by inositol-1,3,4-trisphosphate 5/6-kinase / inositol-tetrakisphosphate 1-kinase: ITPK1 (109321703).
(2) 1D-myo-Inositol 1,3,4,6-tetrakisphosphate => 1D-myo-Inositol 1,3,4,5,6-pentakisphosphate. ATP + 1D-myo-Inositol 1,3,4,6-tetrakisphosphate <=> ADP + 1D-myo-Inositol 1,3,4,5,6-pentakisphosphate (R03478, EC 2.7.1.140). Catalysed by inositol-polyphosphate multikinase: IPMK (109312519).
(3) 1D-myo-Inositol 1,3,4,5,6-pentakisphosphate => Phytic acid. Reaction R05202. No gene is listed for this step.

## Further reactions
- 1-Phosphatidyl-D-myo-inositol => Inositol 1-phosphate. 1-Phosphatidyl-D-myo-inositol + H2O <=> Inositol 1-phosphate + 1,2-Diacyl-sn-glycerol (R03332, EC 3.1.4.11). Catalysed by phosphatidylinositol phospholipase C, gamma-1: 109322589, PLCG1; phosphatidylinositol phospholipase C, delta: PLCD3, PLCD1; phosphatidylinositol phospholipase C, beta: PLCB2, PLCB1, PLCB4; phosphatidylinositol phospholipase C, gamma-2: PLCG2; phosphatidylinositol phospholipase C, epsilon: PLCE1; phosphatidylinositol phospholipase C, zeta: PLCZ1; phosphatidylinositol phospholipase C, eta: PLCH1, PLCH2.
- Inositol 1-phosphate => myo-Inositol. Inositol 1-phosphate + H2O <=> myo-Inositol + Orthophosphate (R01185, EC 3.1.3.25). Catalysed by myo-inositol-1(or 4)-monophosphatase: IMPA1, IMPA2.
- 3-Oxopropanoate => Acetyl-CoA. 3-Oxopropanoate + CoA + NAD+ <=> Acetyl-CoA + CO2 + NADH + H+ (R00705, EC 1.2.1.18, 1.2.1.27). Catalysed by malonate-semialdehyde dehydrogenase (acetylating) / methylmalonate-semialdehyde dehydrogenase: ALDH6A1 (109321204).
- 3-Oxopropanoate => Acetyl-CoA. 3-Oxopropanoate + CoA + NADP+ <=> Acetyl-CoA + CO2 + NADPH + H+ (R00706, EC 1.2.1.18). Catalysed by malonate-semialdehyde dehydrogenase (acetylating) / methylmalonate-semialdehyde dehydrogenase: ALDH6A1.
- Glycerone phosphate => D-Glyceraldehyde 3-phosphate. D-Glyceraldehyde 3-phosphate <=> Glycerone phosphate (R01015, EC 5.3.1.1). Catalysed by triosephosphate isomerase (TIM): TPI1 (109319388).
- myo-Inositol => D-Glucuronate. myo-Inositol + Oxygen <=> D-Glucuronate + H2O (R01184, EC 1.13.99.1). Catalysed by inositol oxygenase: MIOX (109315875).
- 1-Phosphatidyl-D-myo-inositol => 1-Phosphatidyl-1D-myo-inositol 3-phosphate. ATP + 1-Phosphatidyl-D-myo-inositol <=> ADP + 1-Phosphatidyl-1D-myo-inositol 3-phosphate (R03362, EC 2.7.1.137, 2.7.1.154). Catalysed by phosphatidylinositol 3-kinase: PIK3C3 (109307759); phosphatidylinositol-4-phosphate 3-kinase: PIK3C2A (109321191), PIK3C2G (109315917), PIK3C2B (109317749).
- 1-Phosphatidyl-1D-myo-inositol 3-phosphate => 1-Phosphatidyl-D-myo-inositol. 1-Phosphatidyl-1D-myo-inositol 3-phosphate + H2O <=> 1-Phosphatidyl-D-myo-inositol + Orthophosphate (R03363, EC 3.1.3.64, 3.1.3.67). Catalysed by myotubularin: MTM1 (109313619); phosphatidylinositol-3,4,5-trisphosphate 3-phosphatase and dual-specificity protein phosphatase PTEN: PTEN (109312531).
- Phosphatidylinositol-3,4,5-trisphosphate => 1-Phosphatidyl-D-myo-inositol 4,5-bisphosphate. Phosphatidylinositol-3,4,5-trisphosphate + H2O <=> 1-Phosphatidyl-D-myo-inositol 4,5-bisphosphate + Orthophosphate (R04513, EC 3.1.3.67). Catalysed by phosphatidylinositol-3,4,5-trisphosphate 3-phosphatase and dual-specificity protein phosphatase PTEN: PTEN.
- 1-Phosphatidyl-D-myo-inositol 4,5-bisphosphate => 1-Phosphatidyl-1D-myo-inositol 4-phosphate. 1-Phosphatidyl-D-myo-inositol 4,5-bisphosphate + H2O <=> 1-Phosphatidyl-1D-myo-inositol 4-phosphate + Orthophosphate (R04404, EC 3.1.3.36). Catalysed by inositol polyphosphate 5-phosphatase INPP5B/F: OCRL (109310820), INPP5B (109318585); inositol polyphosphate 5-phosphatase INPP5E: INPP5E (109314015); synaptojanin: SYNJ1 (109305771), SYNJ2 (109320087).
- 1-Phosphatidyl-1D-myo-inositol 4-phosphate => 1-Phosphatidyl-1D-myo-inositol 3,4-bisphosphate. ATP + 1-Phosphatidyl-1D-myo-inositol 4-phosphate <=> ADP + 1-Phosphatidyl-1D-myo-inositol 3,4-bisphosphate (R05795, EC 2.7.1.154). Catalysed by phosphatidylinositol-4-phosphate 3-kinase: PIK3C2A, PIK3C2G, PIK3C2B.
- 1-Phosphatidyl-1D-myo-inositol 3,4-bisphosphate => 1-Phosphatidyl-1D-myo-inositol 3-phosphate. 1-Phosphatidyl-1D-myo-inositol 3,4-bisphosphate + H2O <=> 1-Phosphatidyl-1D-myo-inositol 3-phosphate + Orthophosphate (R07299, EC 3.1.3.66). Catalysed by inositol polyphosphate-4-phosphatase: INPP4B, INPP4A.
- 1-Phosphatidyl-1D-myo-inositol 3-phosphate => 1-Phosphatidyl-1D-myo-inositol 3,5-bisphosphate. ATP + 1-Phosphatidyl-1D-myo-inositol 3-phosphate <=> ADP + 1-Phosphatidyl-1D-myo-inositol 3,5-bisphosphate (R05802, EC 2.7.1.150). Catalysed by 1-phosphatidylinositol-3-phosphate 5-kinase: PIKFYVE (109322909).
- 1-Phosphatidyl-1D-myo-inositol 3,5-bisphosphate => 1-Phosphatidyl-1D-myo-inositol 5-phosphate. 1-Phosphatidyl-1D-myo-inositol 3,5-bisphosphate + H2O <=> 1-Phosphatidyl-1D-myo-inositol 5-phosphate + Orthophosphate (R10928, EC 3.1.3.95). Catalysed by myotubularin: MTM1; myotubularin-related protein 1/2: MTMR2 (109306751), MTMR1 (109313617); myotubularin-related protein 3/4: MTMR4 (109317657), MTMR3 (109312923); myotubularin-related protein 6/7/8: MTMR7 (109322335), MTMR6 (109306650), MTMR8 (109313674); myotubularin-related protein 14: MTMR14 (109311391).
- 1-Phosphatidyl-1D-myo-inositol 5-phosphate => 1-Phosphatidyl-D-myo-inositol 4,5-bisphosphate. ATP + 1-Phosphatidyl-1D-myo-inositol 5-phosphate <=> ADP + 1-Phosphatidyl-D-myo-inositol 4,5-bisphosphate (R05803, EC 2.7.1.149). Catalysed by 1-phosphatidylinositol-5-phosphate 4-kinase: PIP4K2A (109307944), PIP4K2B (109320255).
- 1-Phosphatidyl-D-myo-inositol 4,5-bisphosphate => Phosphatidylinositol-3,4,5-trisphosphate. ATP + 1-Phosphatidyl-D-myo-inositol 4,5-bisphosphate <=> ADP + Phosphatidylinositol-3,4,5-trisphosphate (R04545, EC 2.7.1.153). Catalysed by phosphatidylinositol-4,5-bisphosphate 3-kinase catalytic subunit alpha/beta/delta: PIK3CD (109314456), PIK3CA (109308275), PIK3CB (109308657), 109317684; phosphatidylinositol-4,5-bisphosphate 3-kinase catalytic subunit gamma: PIK3CG (109315724).
- Phosphatidylinositol-3,4,5-trisphosphate => 1-Phosphatidyl-1D-myo-inositol 3,4-bisphosphate. Phosphatidylinositol-3,4,5-trisphosphate + H2O <=> 1-Phosphatidyl-1D-myo-inositol 3,4-bisphosphate + Orthophosphate (R09827, EC 3.1.3.36, 3.1.3.86). Catalysed by inositol polyphosphate 5-phosphatase INPP5B/F: OCRL, INPP5B; phosphatidylinositol-3,4,5-trisphosphate 5-phosphatase 1: INPP5D (109315276); phosphatidylinositol-3,4,5-trisphosphate 5-phosphatase 2: INPPL1 (109310894); inositol polyphosphate 5-phosphatase INPP5E: INPP5E; synaptojanin: SYNJ1, SYNJ2.
- 1-Phosphatidyl-1D-myo-inositol 3,5-bisphosphate => 1-Phosphatidyl-1D-myo-inositol 3-phosphate. 1-Phosphatidyl-1D-myo-inositol 3,5-bisphosphate + H2O <=> 1-Phosphatidyl-1D-myo-inositol 3-phosphate + Orthophosphate (R12124, EC 3.1.3.-). Catalysed by phosphatidylinositol 3,5-bisphosphate 5-phosphatase: FIG4 (109311929).
- 1-Phosphatidyl-1D-myo-inositol 4-phosphate => 1-Phosphatidyl-D-myo-inositol. 1-Phosphatidyl-1D-myo-inositol 4-phosphate + H2O <=> 1-Phosphatidyl-D-myo-inositol + Orthophosphate (R11680, EC 3.1.3.-). Catalysed by phosphatidylinositol 4-phosphatase: SACM1L (109311528); phosphatidylinositol 4-phosphatase: INPP5F (109324235).
- D-myo-Inositol 1,4,5-trisphosphate => 1D-myo-Inositol 1,4-bisphosphate. D-myo-Inositol 1,4,5-trisphosphate + H2O <=> 1D-myo-Inositol 1,4-bisphosphate + Orthophosphate (R03394, EC 3.1.3.56). Catalysed by inositol polyphosphate 5-phosphatase INPP5A: INPP5A; inositol polyphosphate 5-phosphatase INPP5J/K: INPP5K.
- myo-Inositol 4-phosphate => myo-Inositol. myo-Inositol 4-phosphate + H2O <=> myo-Inositol + Orthophosphate (R01186, EC 3.1.3.25). Catalysed by myo-inositol-1(or 4)-monophosphatase: IMPA1, IMPA2.
- D-myo-Inositol 1,4,5-trisphosphate => 1D-myo-Inositol 1,4,5,6-tetrakisphosphate. ATP + D-myo-Inositol 1,4,5-trisphosphate <=> ADP + 1D-myo-Inositol 1,4,5,6-tetrakisphosphate (R05800, EC 2.7.1.151). Catalysed by inositol-polyphosphate multikinase: IPMK.
- 1D-myo-Inositol 1,4,5,6-tetrakisphosphate => 1D-myo-Inositol 1,3,4,5,6-pentakisphosphate. ATP + 1D-myo-Inositol 1,4,5,6-tetrakisphosphate <=> ADP + 1D-myo-Inositol 1,3,4,5,6-pentakisphosphate (R05801, EC 2.7.1.151). Catalysed by inositol-polyphosphate multikinase: IPMK.
- 1D-myo-Inositol 1,3,4-trisphosphate => 1D-myo-Inositol 1,3,4,5-tetrakisphosphate. ATP + 1D-myo-Inositol 1,3,4-trisphosphate <=> ADP + 1D-myo-Inositol 1,3,4,5-tetrakisphosphate (R03428, EC 2.7.1.159). Catalysed by inositol-1,3,4-trisphosphate 5/6-kinase / inositol-tetrakisphosphate 1-kinase: ITPK1.
- D-myo-Inositol 1,3-bisphosphate => Inositol 1-phosphate. D-myo-Inositol 1,3-bisphosphate + H2O <=> Inositol 1-phosphate + Orthophosphate (R03330, EC 3.1.3.64). Catalysed by myotubularin: MTM1.
- 1D-myo-Inositol 3,4,5,6-tetrakisphosphate <=> 1D-myo-Inositol 1,3,4,5,6-pentakisphosphate. ATP + 1D-myo-Inositol 3,4,5,6-tetrakisphosphate <=> ADP + 1D-myo-Inositol 1,3,4,5,6-pentakisphosphate (R03479, EC 2.7.1.134). Catalysed by inositol-1,3,4-trisphosphate 5/6-kinase / inositol-tetrakisphosphate 1-kinase: ITPK1.
- D-Glucose 6-phosphate <=> 1D-myo-Inositol 3-phosphate (R07324, EC 5.5.1.4). Catalysed by myo-inositol-1-phosphate synthase: ISYNA1 (109312415).

## Modules complete in this genome
- Inositol phosphate metabolism, PI=> PIP2 => Ins(1,4,5)P3 => Ins(1,3,4,5)P4 (M00130)
